SHC1 events in EGFR signaling

Organism: Caenorhabditis elegans
Source: Reactome R-CEL-180336

Inferred computationally, by protein orthology, from the curated human pathway; names of forms and residue numbers follow that pathway's proteins.

References, PMID: 8755247, 11498013

Part of: Signaling by EGFR

Steps:

(1) SOS1-mediated nucleotide exchange of RAS (EGF:EGFR:SHC1:GRB2:SOS1)
Equation: p21 RAS:GDP [plasma membrane] + GTP [cytosol] => GDP [cytosol] + p21 RAS:GTP [plasma membrane]
Catalysed by: EGF-like ligands:p-6Y-EGFR:p-Y349,350-SHC1:GRB2:SOS1 [plasma membrane], guanyl-nucleotide exchange factor activity (active unit: sos-1)
Where:
  p21 RAS:GDP = complex of GDP, mature p21 RAS
  mature p21 RAS = any of S-Farn-Me-PalmS KRAS4A (let-60), S-Farn-Me PalmS NRAS (let-60), S-Farn-Me-2xPalmS HRAS (let-60), S-Farn-Me KRAS4B (let-60)
  S-Farn-Me-PalmS KRAS4A (let-60): with S-farnesyl-L-cysteine methyl ester at 186, S-palmitoyl-L-cysteine at 180
  S-Farn-Me PalmS NRAS (let-60): with S-farnesyl-L-cysteine methyl ester at 186, S-palmitoyl-L-cysteine at 181
  S-Farn-Me-2xPalmS HRAS (let-60): with S-farnesyl-L-cysteine methyl ester at 186, S-palmitoyl-L-cysteine at 181, S-palmitoyl-L-cysteine at 184
  S-Farn-Me KRAS4B (let-60): with S-farnesyl-L-cysteine methyl ester at 185
  p21 RAS:GTP = complex of mature p21 RAS, GTP
  EGF-like ligands:p-6Y-EGFR:p-Y349,350-SHC1:GRB2:SOS1 = complex of GRB2-1:SOS1, EGF-like ligands:p-6Y-EGFR:p-Y349,350-SHC1
  GRB2-1:SOS1 = complex of sos-1, sem-5
  EGF-like ligands:p-6Y-EGFR:p-Y349,350-SHC1 = complex of Ghost homologue of p-Y349,Y350-SHC1, EGF-like ligands:p-6Y EGFR dimer
  EGF-like ligands:p-6Y EGFR dimer = complex of 2 p-6Y-EGFR (let-23), 2 Homologues of EGF
  p-6Y-EGFR (let-23): with O4'-phospho-L-tyrosine at 1016, O4'-phospho-L-tyrosine at 1069, O4'-phospho-L-tyrosine at 1092, O4'-phospho-L-tyrosine at 1110, O4'-phospho-L-tyrosine at 1172, O4'-phospho-L-tyrosine at 1197
  Homologues of EGF = any of EGF (F14B4.1), rme-2
References, PMID: 8493579

Participating genes (6): F14B4.1, let-23, let-60, rme-2, sem-5, sos-1